# dhh
Organism: Danio rerio
Protein name: Desert hedgehog protein (Fragment)

Receptors in cell-cell communication lists:
- boc: listed by ConnectomeDB2025; inferred from the human pair; PMID 20519495
- cdon: listed by ConnectomeDB2025; inferred from the human pair; PMID 20519495
- gas1a: listed by ConnectomeDB2025; inferred from the human pair; PMID 33028094
- hhip: listed by ConnectomeDB2025; inferred from the human pair; PMID 10050855
- ptch1 (Protein patched homolog 1): listed by ConnectomeDB2025; inferred from the human pair; PMID 10050855, 9811851
- ptch1+smo: listed by CellChatDB; HH signalling; secreted signaling; KEGG: mmu04340; PMID 25701396
- ptch2: listed by ConnectomeDB2025; inferred from the human pair; PMID 9811851
- ptch2+smo: listed by CellChatDB; HH signalling; secreted signaling; KEGG: mmu04340; PMID 25701396